LOC508666
Organism: Bos taurus

Receptors in cell-cell communication lists:
- CCR1: listed by ConnectomeDB2025; inferred from the human pair; PMID 9346309, 10660125, 12381680, 9558365, 9886417
- CCR3: listed by ConnectomeDB2025; inferred from the human pair; PMID 9346309